Organism: Beauveria bassiana ARSEF 2860. Proteins placed by automatic annotation (unreviewed entries).

Sub-pathway: 2-oxobutanoate from L-threonine
Step 1 of 1: threonine ammonia-lyase (EC 4.3.1.19). Genes: BBA_05232 (J5JTA0)
  L-threonine = 2-oxobutanoate + NH4(+) [RHEA:22108]

Sub-pathway: L-isoleucine from 2-oxobutanoate
Step 1 of 4: acetolactate synthase (EC 2.2.1.6). Genes: BBA_08619 (J5J7K1)
  2 pyruvate + H(+) = (2S)-2-acetolactate + CO2 [RHEA:25249]
Step 2 of 4: ketol-acid reductoisomerase (NADP(+)) (EC 1.1.1.86); ketol-acid reductoisomerase [NAD(P)(+)] (EC 1.1.1.383). Genes: BBA_04665 (J4UMM7)
  (2R)-2,3-dihydroxy-3-methylbutanoate + NADP(+) = (2S)-2-acetolactate + NADPH + H(+) [RHEA:22068]
  (2R,3R)-2,3-dihydroxy-3-methylpentanoate + NADP(+) = (S)-2-ethyl-2-hydroxy-3-oxobutanoate + NADPH + H(+) [RHEA:13493]
Step 3 of 4: dihydroxy-acid dehydratase (EC 4.2.1.9). Genes: BBA_09252 (J4UGB1), BBA_07466 (J4VYY6)
  (2R,3R)-2,3-dihydroxy-3-methylpentanoate = (S)-3-methyl-2-oxopentanoate + H2O [RHEA:27694]
  (2R)-2,3-dihydroxy-3-methylbutanoate = 3-methyl-2-oxobutanoate + H2O [RHEA:24809]

Not placed at a step:
Other members. Genes: BBA_02180 (J4WGX7)

Pathway: L-isoleucine biosynthesis (amino-acid biosynthesis) in Beauveria bassiana ARSEF 2860.
